One subsystem of Path2Models BMID000000141392, a genome-scale metabolic model of Trichoplax adhaerens: 23 reactions and 19 genes.
The model assigns no subsystems; reactions are grouped by the KEGG pathway of their KEGG reaction, so a group may be only a fragment of its pathway. Arrows are two-way because the pipeline did not curate directions.

1. N-acylsphingosine amidohydrolase, EC 3.5.1.23
   H2O + N-acyl-sphinganine <=> sphinganine + fatty acid anion  (intracellular)
   Genes: TRIADDRAFT_33194 or TRIADDRAFT_29967 or TRIADDRAFT_64237
   KEGG R06518

2. Phytoceramide amidohydrolase, EC 3.5.1.23
   H2O + N-acyl-4-hydroxysphinganine <=> fatty acid anion + 4-hydroxysphinganine  (intracellular)
   Genes: TRIADDRAFT_29967 or TRIADDRAFT_64237
   KEGG R06528

3. N-Acylsphingosine amidohydrolase, EC 3.5.1.23
   N-acylsphingosine + H2O <=> sphingosine(1+) + fatty acid anion  (intracellular)
   Genes: TRIADDRAFT_23096 or TRIADDRAFT_29967 or TRIADDRAFT_64237
   KEGG R01493, R01494

4. acyl-CoA:sphingosine N-acyltransferase, EC 2.3.1.24
   H(+) + N-acylsphingosine + CoA <=> sphingosine(1+) + acyl-CoA  (intracellular)
   Genes: TRIADDRAFT_58575
   KEGG R01496

5. acyl-CoA:sphingosine N-acyltransferase, EC 2.3.1.24
   H(+) + CoA + N-acyl-sphinganine <=> sphinganine + acyl-CoA  (intracellular)
   Genes: TRIADDRAFT_58575
   KEGG R06517

6. acyl-CoA: phytosphingosine N-acyltransferase, EC 2.3.1.24
   CoA + N-acyl-4-hydroxysphinganine <=> acyl-CoA + 4-hydroxysphinganine  (intracellular)
   Genes: TRIADDRAFT_29967 or TRIADDRAFT_64237
   KEGG R06527

7. 3-sn-phosphatidate phosphohydrolase, EC 3.1.3.-, 3.1.3.4
   H2O + (2S,3R)-2-azaniumyl-3-hydroxyoctadecyl phosphate <=> sphinganine + phosphate  (intracellular)
   Genes: TRIADDRAFT_33901 or TRIADDRAFT_64077
   KEGG R06520

8. Sphinganine:NADP+ 3-oxidoreductase, EC 1.1.1.102
   H(+) + 3-dehydro-D-sphinganine + NADPH <=> sphinganine + NADP(+)  (intracellular)
   Genes: TRIADDRAFT_52550
   KEGG R02978

9. ATP:sphinganine 1-phosphotransferase, EC 2.7.1.91
   H(+) + (2S,3R)-2-azaniumyl-3-hydroxyoctadecyl phosphate + ADP <=> ATP + sphinganine  (intracellular)
   Genes: TRIADDRAFT_20947 or TRIADDRAFT_51430
   KEGG R02976

10. 3-sn-phosphatidate phosphohydrolase, EC 3.1.3.-, 3.1.3.4
   H2O + sphingosine 1-phosphate <=> sphingosine(1+) + phosphate  (intracellular)
   Genes: TRIADDRAFT_64077
   KEGG R06521

11. ATP:sphingosine 1-phosphotransferase, EC 2.7.1.91
   H(+) + sphingosine 1-phosphate + ADP <=> sphingosine(1+) + ATP  (intracellular)
   Genes: TRIADDRAFT_20947 or TRIADDRAFT_51430
   KEGG R01926

12. R06519, EC 1.14.-.-
   AH2 + dioxygen + N-acyl-sphinganine <=> N-acylsphingosine + 2 H2O + an oxidized electron acceptor  (intracellular)
   Genes: TRIADDRAFT_50675
   KEGG R06519

13. Sphingomyelin cholinephosphohydrolase, EC 3.1.4.12, 3.1.4.3
   H2O + N-acyl-sphingosylphosphocholine <=> H(+) + N-acylsphingosine + choline phosphate  (intracellular)
   Genes: TRIADDRAFT_30983 or TRIADDRAFT_62319
   KEGG R02541

14. 3-sn-phosphatidate phosphohydrolase, EC 3.1.3.-, 3.1.3.4
   H2O + ceramide phosphate <=> N-acylsphingosine + phosphate  (intracellular)
   Genes: TRIADDRAFT_64077
   KEGG R06522

15. UDP-galactose:N-acylsphingosine D-galactosyltransferase, EC 2.4.1.47
   H(+) + UDP + D-galactosyl-N-acylsphingosine <=> N-acylsphingosine + UDP-alpha-D-galactose  (intracellular)
   Genes: TRIADDRAFT_2420 or TRIADDRAFT_28351
   KEGG R01500, R06277

16. D-Glucosyl-N-acylsphingosine glucohydrolase, EC 3.2.1.45, 3.2.1.62
   H2O + beta-D-glucosyl-(1<->1)-ceramide <=> N-acylsphingosine + D-glucopyranose  (intracellular)
   Genes: TRIADDRAFT_22822 or TRIADDRAFT_58861
   KEGG R01498

17. UDP-glucose:N-acylsphingosine D-glucosyltransferase, EC 2.4.1.80
   H(+) + UDP + beta-D-glucosyl-(1<->1)-ceramide <=> N-acylsphingosine + UDP-D-glucose(2-)  (intracellular)
   Genes: TRIADDRAFT_58861 or TRIADDRAFT_22822
   KEGG R01497, R06275

18. D-galactosyl-N-acylsphingosine galactohydrolase, EC 3.2.1.46, 3.2.1.62
   H2O + D-galactosyl-N-acylsphingosine <=> N-acylsphingosine + D-galactopyranose  (intracellular)
   Genes: TRIADDRAFT_28351 or TRIADDRAFT_2420
   KEGG R03617

19. CDP-choline:N-acylsphingosine cholinephosphotransferase, EC 2.7.8.3
   H(+) + CMP + N-acyl-sphingosylphosphocholine <=> N-acylsphingosine + CDP-choline(1-)  (intracellular)
   Genes: TRIADDRAFT_30983 or TRIADDRAFT_62319
   KEGG R01891

20. ceramide:phosphatidylcholine cholinephosphotransferase, EC 2.7.8.27, 2.7.8.3
   N-acylsphingosine + a 1,2-diacyl-sn-glycero-3-phosphocholine <=> N-acyl-sphingosylphosphocholine + 1,2-diacyl-sn-glycerol  (intracellular)
   Genes: TRIADDRAFT_30983 or TRIADDRAFT_62319
   KEGG R08969

21. Palmitoyl-CoA:L-serine C-palmitoyltransferase (decarboxylating), EC 2.3.1.50
   H(+) + L-serine + palmitoyl-CoA <=> CoA + CO(2) + 3-dehydro-D-sphinganine  (intracellular)
   Genes: TRIADDRAFT_30228
   KEGG R01281

22. Sphinganine-1-phosphate pamlmitaldehyde-lyase, EC 4.1.2.27
   (2S,3R)-2-azaniumyl-3-hydroxyoctadecyl phosphate <=> phosphoethanolamine + hexadecanal  (intracellular)
   Genes: TRIADDRAFT_28705
   KEGG R02464

23. sphingosine-1-phosphate palmitaldehyde-lyase (phosphoethanolamine-forming), EC 4.1.2.-, 4.1.2.27
   trans-hexadec-2-enal + phosphoethanolamine <=> sphingosine 1-phosphate  (intracellular)
   Genes: TRIADDRAFT_28705
   KEGG R06516

Genes: TRIADDRAFT_33194, TRIADDRAFT_29967, TRIADDRAFT_64237, TRIADDRAFT_33901, TRIADDRAFT_64077, TRIADDRAFT_58575, TRIADDRAFT_50675, TRIADDRAFT_30983, TRIADDRAFT_62319, TRIADDRAFT_30228, TRIADDRAFT_52550, TRIADDRAFT_2420, TRIADDRAFT_28351, TRIADDRAFT_22822, TRIADDRAFT_58861, TRIADDRAFT_23096, TRIADDRAFT_20947, TRIADDRAFT_51430, TRIADDRAFT_28705

Subsystem: Sphingolipid metabolism